Organism: Mus musculus (translated from human by orthology)
Evidence: text mining, prediction, high-throughput screens or automatic expansion of pathway diagrams; not curated as such by hand

Text-mined or predicted regulation:
1. Transcription factors without a cited paper, each regulates transcription of [this gene product]: Cebpa, E2f4, Ets1, Gata3, Hnf4a, Mitf, Stat1, Tp53 [PAZAR, DoRothEA confidence D]; Kmt2b [ReMap, DoRothEA confidence D]

Target: Zcchc10
Identifier: Q9CX48
Protein name: Zinc finger CCHC domain-containing protein 10